Organism: Prunus persica
Source: PlantRegMap
Method: promoter motif matches that lie in conserved elements or pass the FunTFBS conservation filter

Targets with a functional binding site (FunTFBS) (7):
Prupe.1G282700 Prupe.5G165800 Prupe.7G136700 Prupe.2G183300 Prupe.5G135100 Prupe.6G258000 Prupe.1G167000

Targets with a motif in a conserved element (76):
Prupe.2G220800, Prupe.2G237000, Prupe.1G222700, Prupe.6G217300, Prupe.8G223200, Prupe.1G061600, Prupe.6G037600, Prupe.1G135500, Prupe.2G321200, Prupe.1G586600, Prupe.8G124300, Prupe.1G321000, Prupe.1G319800, Prupe.4G027000, Prupe.2G236700, Prupe.1G320900, Prupe.2G115900, Prupe.8G152500, Prupe.3G202800, Prupe.4G019500, Prupe.2G012800, Prupe.1G136400, Prupe.7G097400, Prupe.3G292900, Prupe.1G522100,
Prupe.6G112000, Prupe.3G231300, Prupe.3G283200, Prupe.7G055900, Prupe.1G348600, Prupe.2G272000, Prupe.4G231900, Prupe.2G071700, Prupe.4G247800, Prupe.5G167500, Prupe.2G191000, Prupe.1G425100, Prupe.5G211200, Prupe.3G134800, Prupe.1G350800, Prupe.4G023900, Prupe.2G097000, Prupe.1G406700, Prupe.5G143500, Prupe.3G093400, Prupe.4G060700, Prupe.6G168800, Prupe.4G197000, Prupe.1G377500, Prupe.1G412200,
Prupe.5G110100, Prupe.2G328500, Prupe.6G183200, Prupe.7G174100, Prupe.7G203700, Prupe.4G139500, Prupe.3G202700, Prupe.7G233300, Prupe.5G216700, Prupe.2G320300, Prupe.3G226200, Prupe.1G268400, Prupe.5G071000, Prupe.3G151400, Prupe.8G223000, Prupe.1G290400, Prupe.1G323000, Prupe.4G281600, Prupe.3G099400, Prupe.2G290400, Prupe.1G275900, Prupe.4G229700, Prupe.6G037700, Prupe.3G271200, Prupe.2G320400,
Prupe.7G160600

Regulon: Prupe.6G138100 targets
